A KEGG organism pathway
Organism: Chloroflexus aggregans (Prokaryotes > Bacteria > Chloroflexota > Chloroflexus)
Derived from the reference map by orthology, which does not show that the pathway is active here.

Reaction sequence 1 (genes listed for only part of it):
Step 1: Pyruvate => (S)-2-Acetolactate. (S)-2-Acetolactate + CO2 <=> 2 Pyruvate (R00226, EC 2.2.1.6). Catalysed by acetolactate synthase I/II/III large subunit: Cagg_1240; acetolactate synthase I/III small subunit: Cagg_1241.
Step 2: (S)-2-Acetolactate <=> 3-Hydroxy-3-methyl-2-oxobutanoic acid (R05071, EC 1.1.1.86). Catalysed by ketol-acid reductoisomerase: Cagg_1242.
Step 3: 3-Hydroxy-3-methyl-2-oxobutanoic acid <=> (R)-2,3-Dihydroxy-3-methylbutanoate. (R)-2,3-Dihydroxy-3-methylbutanoate + NADP+ <=> 3-Hydroxy-3-methyl-2-oxobutanoic acid + NADPH + H+ (R04440, EC 1.1.1.86). Catalysed by ketol-acid reductoisomerase: Cagg_1242.
- Alternative to steps 2-3: (S)-2-Acetolactate => (R)-2,3-Dihydroxy-3-methylbutanoate. (R)-2,3-Dihydroxy-3-methylbutanoate + NADP+ <=> (S)-2-Acetolactate + NADPH + H+ (R04439, EC 1.1.1.86). Catalysed by ketol-acid reductoisomerase: Cagg_1242.
Step 4: (R)-2,3-Dihydroxy-3-methylbutanoate => 3-Methyl-2-oxobutanoic acid. (R)-2,3-Dihydroxy-3-methylbutanoate <=> 3-Methyl-2-oxobutanoic acid + H2O (R04441, EC 4.2.1.9). Catalysed by dihydroxy-acid dehydratase: Cagg_1109.
Step 5: 3-Methyl-2-oxobutanoic acid => L-Valine. Reaction R01214. No gene is listed for this step.
Step 6: New starting compound: 2-Oxobutanoate => (S)-2-Aceto-2-hydroxybutanoate. Pyruvate + 2-Oxobutanoate <=> (S)-2-Aceto-2-hydroxybutanoate + CO2 (R08648, EC 2.2.1.6). Catalysed by acetolactate synthase I/II/III large subunit: Cagg_1240; acetolactate synthase I/III small subunit: Cagg_1241.
Step 7: (S)-2-Aceto-2-hydroxybutanoate <=> (R)-3-Hydroxy-3-methyl-2-oxopentanoate (R05069, EC 1.1.1.86). Catalysed by ketol-acid reductoisomerase: Cagg_1242.
Step 8: (R)-3-Hydroxy-3-methyl-2-oxopentanoate <=> (R)-2,3-Dihydroxy-3-methylpentanoate. (R)-2,3-Dihydroxy-3-methylpentanoate + NADP+ <=> (R)-3-Hydroxy-3-methyl-2-oxopentanoate + NADPH + H+ (R05068, EC 1.1.1.86). Catalysed by ketol-acid reductoisomerase: Cagg_1242.
Step 9: (R)-2,3-Dihydroxy-3-methylpentanoate => (S)-3-Methyl-2-oxopentanoic acid. (R)-2,3-Dihydroxy-3-methylpentanoate <=> (S)-3-Methyl-2-oxopentanoic acid + H2O (R05070, EC 4.2.1.9). Catalysed by dihydroxy-acid dehydratase: Cagg_1109.
Step 10: (S)-3-Methyl-2-oxopentanoic acid => L-Isoleucine. Reaction R02199. No gene is listed for this step.

Reaction sequence 2:
Step 1: 3-Methyl-2-oxobutanoic acid + Acetyl-CoA => alpha-Isopropylmalate. alpha-Isopropylmalate + CoA <=> Acetyl-CoA + 3-Methyl-2-oxobutanoic acid + H2O (R01213, EC 2.3.3.13). Catalysed by 2-isopropylmalate synthase: Cagg_1243.
Step 2: alpha-Isopropylmalate <=> (2R,3S)-3-Isopropylmalate. alpha-Isopropylmalate <=> 2-Isopropylmaleate + H2O (R03968, EC 4.2.1.33). Catalysed by 3-isopropylmalate/(R)-2-methylmalate dehydratase large subunit: Cagg_1245; 3-isopropylmalate/(R)-2-methylmalate dehydratase small subunit: Cagg_1246. Then: (2R,3S)-3-Isopropylmalate <=> 2-Isopropylmaleate + H2O (R04001, EC 4.2.1.33). Catalysed by 3-isopropylmalate/(R)-2-methylmalate dehydratase large subunit: Cagg_1245; 3-isopropylmalate/(R)-2-methylmalate dehydratase small subunit: Cagg_1246.
Step 3: (2R,3S)-3-Isopropylmalate => 4-Methyl-2-oxopentanoate. (2R,3S)-3-Isopropylmalate + NAD+ <=> (2S)-2-Isopropyl-3-oxosuccinate + NADH + H+ (R04426, EC 1.1.1.85). Catalysed by 3-isopropylmalate dehydrogenase: Cagg_0588. Then: 4-Methyl-2-oxopentanoate + CO2 <=> (2S)-2-Isopropyl-3-oxosuccinate (R01652). Non-enzymatic.

Reaction sequence 3 (genes listed for only part of it):
Step 1: Pyruvate => (R)-2-Methylmalate. Reaction R07399. No gene is listed for this step.
Step 2: (R)-2-Methylmalate => 2-Methylmaleate. (R)-2-Methylmalate <=> 2-Methylmaleate + H2O (R03896, EC 4.2.1.35). Catalysed by 3-isopropylmalate/(R)-2-methylmalate dehydratase large subunit: Cagg_1245; 3-isopropylmalate/(R)-2-methylmalate dehydratase small subunit: Cagg_1246.
Step 3: 2-Methylmaleate => D-erythro-3-Methylmalate. 2-Methylmaleate + H2O <=> D-erythro-3-Methylmalate (R03898, EC 4.2.1.35). Catalysed by 3-isopropylmalate/(R)-2-methylmalate dehydratase large subunit: Cagg_1245; 3-isopropylmalate/(R)-2-methylmalate dehydratase small subunit: Cagg_1246.
Step 4: D-erythro-3-Methylmalate => 2-Oxobutanoate. 2-Oxobutanoate + CO2 + NADH + H+ <=> D-erythro-3-Methylmalate + NAD+ (R00994, EC 1.1.1.85). Catalysed by 3-isopropylmalate dehydrogenase: Cagg_0588.

The pathway described above: Valine, leucine and isoleucine biosynthesis - Chloroflexus aggregans
KEGG pathway cag00290
Class: Metabolism > Amino acid metabolism

Modules complete in this genome:
- Valine/isoleucine biosynthesis, pyruvate => valine / 2-oxobutanoate => isoleucine (M00019)
- Isoleucine biosynthesis, threonine => 2-oxobutanoate => isoleucine (M00570)
- Leucine biosynthesis, 2-oxoisovalerate => 2-oxoisocaproate (M00432)
